One subsystem of EMBL GEMs Okibacterium fritillariae VKM Ac 2059, a genome-scale metabolic model of Okibacterium fritillariae VKM Ac 2059: 21 reactions and 31 genes.
The model file names no subsystems; reactions are grouped by the subsystem or pathway that their identifiers have in BiGG, VMH, KEGG or MetaCyc, so a group may be only a fragment of its pathway.

- Ethanol + NADP+ ⇌ Acetaldehyde + H+ + NADPH in the cytosol. Alcohol dehydrogenase (ethanol, NADP) (EC 1.1.1.1, 1.1.1.184, 1.1.1.2), encoded by WP_079726699.1 or WP_079726724.1.
- D-Glycerate 2-phosphate ⇌ H2O + Phosphoenolpyruvate in the cytosol. Enolase (EC 4.2.1.11), encoded by WP_079727160.1.
- ADP + H+ + Phosphoenolpyruvate → ATP + Pyruvate in the cytosol. Pyruvate kinase (EC 2.7.1.40), encoded by WP_079727584.1.
- L-Lactate + NAD+ ⇌ H+ + NADH + Pyruvate in the cytosol. L-lactate dehydrogenase (EC 1.1.1.27), encoded by WP_079726675.1.
- Beta D glucose 6 phosphate ⇌ D-Fructose 6-phosphate in the cytosol. Glucose 6 phosphate isomerase (EC 5.3.1.9), encoded by WP_079727601.1.
- ATP + D-Fructose 6-phosphate → ADP + D-Fructose 1,6-bisphosphate + H+ in the cytosol. Phosphofructokinase (EC 2.7.1.11), encoded by WP_079727721.1 and WP_079728397.1.
- D-Fructose 1,6-bisphosphate ⇌ Dihydroxyacetone phosphate + Glyceraldehyde 3-phosphate in the cytosol. Fructose-bisphosphate aldolase (EC 4.1.2.13), encoded by WP_079727194.1.
- Dihydroxyacetone phosphate ⇌ Glyceraldehyde 3-phosphate in the cytosol. Triose-phosphate isomerase (EC 5.3.1.1), encoded by WP_079727596.1 or WP_079727597.1.
- Glyceraldehyde 3-phosphate + NAD+ + Phosphate ⇌ 3-Phospho-D-glyceroyl phosphate + H+ + NADH in the cytosol. Glyceraldehyde-3-phosphate dehydrogenase (EC 1.2.1.59), encoded by WP_079727595.1.
- 3-Phospho-D-glycerate + ATP ⇌ 3-Phospho-D-glyceroyl phosphate + ADP in the cytosol. Phosphoglycerate kinase (EC 2.7.2.3), encoded by WP_079727596.1.
- D-Fructose 1,6-bisphosphate + H2O → D-Fructose 6-phosphate + Phosphate in the cytosol. Fructose-bisphosphatase (EC 3.1.3.11), encoded by WP_077053595.1.
- D-Glucose 6-phosphate ⇌ D-Fructose 6-phosphate in the cytosol. Glucose-6-phosphate isomerase (EC 5.3.1.9), encoded by WP_079727601.1.
- NAD+ + Dihydrolipolprotein → H+ + NADH + Lipoylprotein in the cytosol. Glycine-cleavage complex (EC 1.8.1.4), encoded by WP_079727500.1 or (WP_079728246.1 and WP_079728339.1).
- ATP + D-Glucose → ADP + D-Glucose 6-phosphate + H+ in the cytosol. Hexokinase (D-glucose:ATP) (EC 2.7.1.2), encoded by WP_079726603.1 or WP_079726764.1 or WP_079727704.1 or WP_079727876.1.
- GTP + Oxaloacetate → CO2 + GDP + Phosphoenolpyruvate in the cytosol. PEPCK re (EC 4.1.1.32), encoded by WP_079728212.1.
- D-Glycerate 2-phosphate ⇌ 3-Phospho-D-glycerate in the cytosol. Phosphoglycerate mutase (EC 5.4.2.12), encoded by WP_079726880.1 or WP_079727044.1 or WP_079727201.1 or WP_079727805.1 or WP_079728413.1.
- Glycogen → Branching glycogen in the cytosol. 1,4-alpha-glucan branching enzyme (glycogen -> bglycogen) (EC 2.4.1.18), encoded by WP_079727371.1.
- Branching glycogen → Glycogen in the cytosol. Glycogen debranching enzyme (bglycogen -> glycogen) (EC 2.4.1.18), encoded by WP_079728176.1.
- Glycogen + Phosphate → D-Glucose 1-phosphate in the cytosol. Glycogen phosphorylase, encoded by WP_079727371.1 or WP_079727372.1.
- ATP + D-Glucose 1-phosphate + H+ → ADPglucose + Diphosphate in the cytosol. Glucose-1-phosphate adenylyltransferase (EC 2.7.7.27), encoded by WP_079727075.1 or WP_079727615.1.
- ADPglucose → ADP + Glycogen + H+ in the cytosol. Glycogen synthase (ADPGlc) (EC 2.4.1.21), no gene assigned.

Genes: WP_079726699.1, WP_079726724.1, WP_079727160.1, WP_079727194.1, WP_077053595.1, WP_079727601.1, WP_079727595.1, WP_079727500.1, WP_079728246.1, WP_079728339.1, WP_079727371.1, WP_079727372.1, WP_079728176.1, WP_079727075.1, WP_079727615.1, WP_079726603.1, WP_079726764.1, WP_079727704.1, WP_079727876.1, WP_079726675.1, WP_079728212.1, WP_079727721.1, WP_079728397.1, WP_079727596.1, WP_079726880.1, WP_079727044.1, WP_079727201.1, WP_079727805.1, WP_079728413.1, WP_079727584.1, WP_079727597.1

Subsystem: Glycolysis / Gluconeogenesis